Lipoprotein biosynthesis (diacylglyceryl transfer) in Chryseobacterium koreense CCUG 49689

Class: Protein modification. Proteins placed by automatic annotation (unreviewed entries).

Member: phosphatidylglycerol--prolipoprotein diacylglyceryl transferase (EC 2.5.1.145). Genes: lgt (ACM44_11500, A0A0J7IX58)
  L-cysteinyl-[prolipoprotein] + a 1,2-diacyl-sn-glycero-3-phospho-(1'-sn-glycerol) = an S-1,2-diacyl-sn-glyceryl-L-cysteinyl-[prolipoprotein] + sn-glycerol 1-phosphate + H(+) [RHEA:56712]
